Tfrc
Organism: Rattus norvegicus (translated from human by orthology)
Identifier: A0A8I6AS83

Regulation collected from pathway and interaction resources:
1. Tf activates Tfrc [CellPhoneDB, CellTalkDB, DIP, Fantom5, HINT, HPMR, HPRD, IntAct, KEGG, Lit-BM-17, Ramilowski2015, SPIKE, STRING, Wang, connectomeDB2020, iTALK; PMID 12210842, 16354665, 6268632, 6270680, 14691533, 16271884, 20404192, 21788477, 9546397, 11027676, 14980223, 29302006, 29950717, 17145710]
2. Prkca acts on Tfrc [BEL-Large-Corpus, HPRD, NetworKIN, PhosphoNetworks, PhosphoSite, iPTMnet, phosphoELM; PMID 17570479, 3013873, 3119581, 86250833, 3129437, 15212693]
3. B2m (Beta-2-microglobulin) acts on Tfrc [CellTalkDB, EMBRACE, Fantom5, HINT, SPIKE, STRING, iTALK; PMID 32196115, 10638746, 20133674, 17145710]
4. A6IC17 acts on Tfrc [PhosphoPoint, SPIKE; PMID 14743216, 17145710]
5. A6I3I7 acts on Tfrc [CellTalkDB, EMBRACE, Fantom5, STRING, iTALK; PMID 32196115]
6. A6IRV3 acts on Tfrc [CellTalkDB, Fantom5, STRING, iTALK; PMID 12688510]
7. A6IWR8 acts on Tfrc [CellTalkDB; PMID 32103204]
8. A6JQK2 inhibits Tfrc [DOMINO, IntAct, Lit-BM-17, SIGNOR, Wang; PMID 16325581]
9. Myc (Myc proto-oncogene protein) activates Tfrc [SPIKE, Wang; PMID 10737792]
10. Src (Proto-oncogene tyrosine-protein kinase Src) acts on Tfrc [PhosphoSite, RLIMS-P, iPTMnet; PMID 21859709]
11. Signalling regulators without a cited paper, each activates Tfrc: A6HC66, A6HIT8, A6J8I9, A6K7B1, Arnt, Il10, Max [Wang]
12. Signalling regulators without a cited paper, each inhibits Tfrc: Ifng [Wang]
13. Signalling regulators without a cited paper, each acts on Tfrc: Prkcb, Prkcd, Prkce, Prkcg [HPRD, PhosphoSite, phosphoELM]
14. A6HC66 induces transcription of Tfrc [ARACNe-GTEx, ExTRI, GEREDB, KEGG, PAZAR, RegNetwork, TFactS, TFe, TRED, TRRUST, DoRothEA confidence A; PMID 10446187, 10446188, 10518614, 13679021, 16510596, 18519569, 23160040]
15. Myc (Myc proto-oncogene protein) induces transcription of Tfrc [DoRothEA-A, ExTRI, GEREDB, HTRI, HTRIdb, RegNetwork, TFactS, TRED, TRRUST, DoRothEA confidence A; PMID 12695333, 14519204, 16466700, 20631077, 3302722]
16. Arnt induces transcription of Tfrc [GEREDB, HOCOMOCO, KEGG, PAZAR, DoRothEA confidence C; PMID 10446188, 10446187]
17. Ets1 represses transcription of Tfrc [ExTRI, NTNU.Curated, PAZAR, RegNetwork, TRED, DoRothEA confidence A; PMID 12439744, 12547252]
18. Sp3 induces transcription of Tfrc [GEREDB, NTNU.Curated; PMID 17125792, 19437620]
19. Yy1 induces transcription of Tfrc [ExTRI, GEREDB, NTNU.Curated, TRRUST, DoRothEA confidence D; PMID 17125792, 19437620]
20. Creb1 (Cyclic AMP-responsive element-binding protein 1) induces transcription of Tfrc [RegNetwork, TFactS, TRED, DoRothEA confidence D; PMID 14973073]
21. Vhl (von Hippel-Lindau disease tumor suppressor) represses transcription of Tfrc [TRRUST; PMID 15985433]
22. Transcription factors without a cited paper, each regulates transcription of Tfrc: A6KCI3 [ReMap, RegNetwork, TRED, DoRothEA confidence B]; E2f4 [PAZAR, RegNetwork, TRED, DoRothEA confidence A]
23. Binding partners, no direction known: A0A8I5ZMC0 [DIP, HINT; PMID 20133674, 30850661]; A0A8I5ZR21 [HuRI, IntAct; PMID 25416956, 32296183]; Acap1 [HPRD, InnateDB; PMID 15525538, 16256741]; Cd247 [HPRD, SPIKE; PMID 9448136, 16189514]; Fth1-ps5 [DIP, HINT; PMID 20133674, 30850661]; Gabarap [HPRD, Lit-BM-17; PMID 11997026]; Hfe [BioGRID, CellPhoneDB, DIP, HINT, HPRD, InnateDB, IntAct, Lit-BM-17; PMID 11027676, 14691533, 20133674, 9546397, 10638746, 15965644, 19254567, 9465039, 20618438]; Ranbp9 [HPRD, SPIKE; PMID 14722085]; Tfrc [BioGRID, DIP, HINT, HPRD, IntAct, Lit-BM-17; PMID 10531064, 20208545, 10638746, 14980223, 17420467, 21788477, 29302006, 29950717, 30850661, 32304700, 32592192, 33879614, 35875870, 23384347]